Organism: Anthoceros agrestis
Source: MapMan bin assignment (PLAZA 5.0)

Genes assigned to this bin (1):
- AagrBONN_evm.TU.Sc2ySwM_344.2863

MapMan bin: Protein biosynthesis > ribosome biogenesis > large ribosomal subunit (LSU) > LSU processome > pre-60S ribosomal subunit nuclear assembly > PES-BOP1-WDR12 (PeBoW) complex > component BOP1
Identifier: 17.1.2.2.1.10.2
Parent bin: Protein biosynthesis > ribosome biogenesis > large ribosomal subunit (LSU) > LSU processome > pre-60S ribosomal subunit nuclear assembly > PES-BOP1-WDR12 (PeBoW) complex
